Polypeptide chain elongation in Symbiodinium pilosum

Class: Protein biosynthesis. Proteins placed by automatic annotation (unreviewed entries).

Member. Genes: HEF3 (SPIL2461_LOCUS6358, A0A812N221)
  ATP + H2O = ADP + phosphate + H(+) [RHEA:13065]
Other members. Genes: TEF3 (SPIL2461_LOCUS20220, A0A812X9Q5)
